Cellular respiration > tricarboxylic acid cycle > 2-oxoglutarate dehydrogenase complex > component E1
Cucumis sativus, MapMan bin assignment (MapMan store resource 536)

Identifier: 2.3.4.1
Parent bin: Cellular respiration > tricarboxylic acid cycle > 2-oxoglutarate dehydrogenase complex

Genes assigned to this bin (2):
- csav3_5g007980
- csav3_5g026370
